AMP biosynthesis via de novo pathway in Azospirillum lipoferum 4B

Class: Purine metabolism. Proteins placed by automatic annotation (unreviewed entries).

Sub-pathway: AMP from IMP
Step 1 of 2: adenylosuccinate synthase (EC 6.3.4.4). Genes: purA (AZOLI_p30239, G7ZEF0)
  IMP + L-aspartate + GTP = N(6)-(1,2-dicarboxyethyl)-AMP + GDP + phosphate + 2 H(+) [RHEA:15753]
Step 2 of 2: adenylosuccinate lyase (EC 4.3.2.2). Genes: purB (AZOLI_0554, G7Z8Z4)
  N(6)-(1,2-dicarboxyethyl)-AMP = fumarate + AMP [RHEA:16853]
  (2S)-2-[5-amino-1-(5-phospho-beta-D-ribosyl)imidazole-4-carboxamido]succinate = 5-amino-1-(5-phospho-beta-D-ribosyl)imidazole-4-carboxamide + fumarate [RHEA:23920]
